Organism: Davidia involucrata
Source: MapMan bin assignment (PLAZA 5.0)

Photosystem II (124):
Dinv41044 Dinv30900 Dinv07219 Dinv14047 Dinv38561 Dinv22363 Dinv23619 Dinv28691 Dinv05351 Dinv33033 Dinv43633 Dinv40154 Dinv15720 Dinv39846 Dinv23128 Dinv17758 Dinv23348 Dinv26426 Dinv32282 Dinv37770 Dinv33190 Dinv06973 Dinv32281 Dinv30479 Dinv14950
Dinv22772 Dinv28353 Dinv37396 Dinv41297 Dinv40496 Dinv08368 Dinv09347 Dinv22069 Dinv22762 Dinv11572 Dinv35232 Dinv22282 Dinv36505 Dinv07254 Dinv31833 Dinv22170 Dinv33400 Dinv11022 Dinv20627 Dinv13622 Dinv11718 Dinv27311 Dinv23280 Dinv20234 Dinv20167
Dinv15385 Dinv34532 Dinv29086 Dinv23684 Dinv43928 Dinv19279 Dinv26780 Dinv42154 Dinv17849 Dinv03750 Dinv13829 Dinv38018 Dinv22903 Dinv02557 Dinv42184 Dinv39928 Dinv28875 Dinv35260 Dinv31928 Dinv34260 Dinv23130 Dinv25354 Dinv15757 Dinv36200 Dinv43886
Dinv38665 Dinv19490 Dinv06213 Dinv22474 Dinv42695 Dinv20215 Dinv25794 Dinv41889 Dinv24206 Dinv29259 Dinv43066 Dinv30710 Dinv44533 Dinv25895 Dinv32545 Dinv13479 Dinv23645 Dinv03833 Dinv25942 Dinv33424 Dinv19628 Dinv11559 Dinv16947 Dinv04312 Dinv25133
Dinv06194 Dinv43432 Dinv05349 Dinv23978 Dinv35687 Dinv32002 Dinv21133 Dinv14048 Dinv28549 Dinv07873 Dinv08343 Dinv07871 Dinv09402 Dinv39845 Dinv05247 Dinv41836 Dinv01185 Dinv22967 Dinv33499 Dinv11009 Dinv34847 Dinv15502 Dinv35574 Dinv32650

Cytochrome b6/f complex (14):
Dinv28477, Dinv36015, Dinv13841, Dinv33276, Dinv33859, Dinv18013, Dinv22366, Dinv17599, Dinv35179, Dinv05039, Dinv32059, Dinv31139, Dinv03572, Dinv23558

Cytb6/f to PS-I electron carriers (3):
Dinv05963, Dinv39560, Dinv31897

Photosystem I (27):
Dinv26632, Dinv13419, Dinv10955, Dinv40914, Dinv31332, Dinv41688, Dinv36606, Dinv24366, Dinv13981, Dinv34743, Dinv30483, Dinv01911, Dinv11785, Dinv44516, Dinv17564, Dinv19249, Dinv22811, Dinv43039, Dinv32199, Dinv25537, Dinv38024, Dinv15893, Dinv10642, Dinv33496, Dinv17885,
Dinv38728, Dinv30914

Linear electron flow (12):
Dinv01030, Dinv10924, Dinv11835, Dinv18731, Dinv19142, Dinv22841, Dinv23561, Dinv25202, Dinv28941, Dinv32568, Dinv33639, Dinv40093

Cyclic electron flow (4):
Dinv27097, Dinv29813, Dinv37708, Dinv39038

Chlororespiration (31):
Dinv14582, Dinv32141, Dinv29346, Dinv32697, Dinv41435, Dinv12295, Dinv16574, Dinv11703, Dinv17427, Dinv13481, Dinv29306, Dinv28478, Dinv14583, Dinv41838, Dinv16317, Dinv28046, Dinv03942, Dinv37530, Dinv20117, Dinv44610, Dinv33829, Dinv24359, Dinv28044, Dinv37997, Dinv27265,
Dinv14073, Dinv01379, Dinv41738, Dinv23284, Dinv38731, Dinv13952

ATP synthase complex (11):
Dinv08635 Dinv11496 Dinv13072 Dinv13895 Dinv15443 Dinv23475 Dinv26730 Dinv29306 Dinv33795 Dinv40762 Dinv44718

MapMan bin: Photosynthesis > photophosphorylation
Identifier: 1.1
Parent bin: Photosynthesis
Child terms with annotated genes: Photosynthesis > photophosphorylation > photosystem II (124); Photosynthesis > photophosphorylation > cytochrome b6/f complex (14); Photosynthesis > photophosphorylation > Cytb6/f to PS-I electron carriers (3); Photosynthesis > photophosphorylation > photosystem I (27); Photosynthesis > photophosphorylation > linear electron flow (12); Photosynthesis > photophosphorylation > cyclic electron flow (4); Photosynthesis > photophosphorylation > chlororespiration (31); Photosynthesis > photophosphorylation > ATP synthase complex (11)
